Lipid metabolism > fatty acid biosynthesis > fatty acid desaturation > electron supply > NADH:cytochrome-b5 reductase (CBR1)
Anthoceros agrestis, MapMan bin assignment (PLAZA 5.0)

Identifier: 5.1.7.1.1
Parent bin: Lipid metabolism > fatty acid biosynthesis > fatty acid desaturation > electron supply

Genes assigned to this bin (1):
- AagrBONN_evm.TU.Sc2ySwM_228.2307
